Organism: Pan paniscus
Source: Rat Genome Database Pathway Ontology annotations
Evidence codes: ISO sequence orthology

Genes annotated directly: ISO from SMPDB (4):
- CYP1A2 (cytochrome P450 family 1 subfamily A member 2)
- CYP3A4 (cytochrome P450 family 3 subfamily A member 4)
- SCN1B (sodium voltage-gated channel beta subunit 1)
- SCN10A (sodium voltage-gated channel alpha subunit 10)

Pathway: lidocaine pharmacokinetics pathway
The pathway of processing - absorption, distribution, metabolism or elimination - of lidocaine. Genetic variations can result in changes in the availability of the drug.
Identifier: PW:0002537
Parent terms: is a lidocaine drug pathway
